UDP-N-acetyl-alpha-D-glucosamine biosynthesis in Planococcus halocryophilus

Class: Nucleotide-sugar biosynthesis. Proteins placed by automatic annotation (unreviewed entries).

Sub-pathway: UDP-N-acetyl-alpha-D-glucosamine from N-acetyl-alpha-D-glucosamine 1-phosphate
Step 1 of 1: UDP-N-acetylglucosamine diphosphorylase (EC 2.7.7.23); glucosamine-1-phosphate N-acetyltransferase (EC 2.3.1.157). Genes: glmU (BBI08_12750, A0A1C7DTT2)
  N-acetyl-alpha-D-glucosamine 1-phosphate + UTP + H(+) = UDP-N-acetyl-alpha-D-glucosamine + diphosphate [RHEA:13509]
  alpha-D-glucosamine 1-phosphate + acetyl-CoA = N-acetyl-alpha-D-glucosamine 1-phosphate + CoA + H(+) [RHEA:13725]
